cd9a
Organism: Danio rerio

Ligands in cell-cell communication lists:
- adam17b: listed by ConnectomeDB2025; inferred from the human pair; PMID 21365281
- hbegfa: listed by ConnectomeDB2025; inferred from the human pair; PMID 11735113
- il16: listed by ConnectomeDB2025; inferred from the human pair; PMID 16144798, 29884309